Organism: Eucalyptus grandis
Source: MapMan bin assignment (PLAZA 5.0)

Genes assigned to this bin (1):
- LOC104453854 (choline/ethanolaminephosphotransferase 1)

MapMan bin: Lipid metabolism > glycerolipid biosynthesis > phosphatidylethanolamine > CDP-ethanolamine pathway > aminoalcohol phosphotransferase
Identifier: 5.2.4.1.4
Parent bin: Lipid metabolism > glycerolipid biosynthesis > phosphatidylethanolamine > CDP-ethanolamine pathway
